A KEGG organism pathway
Organism: Corynebacterium afermentans subsp. lipophilum (Prokaryotes > Bacteria > Actinomycetota > Corynebacterium)
Genes are placed on KEGG's reference pathway by orthology. The organism may not use every step.

## Reaction sequence 1
1. L-Aspartate => 4-Phospho-L-aspartate. ATP + L-Aspartate <=> ADP + 4-Phospho-L-aspartate (R00480, EC 2.7.2.4). Catalysed by aspartate kinase: lysC (CAFEL_00670).
2. 4-Phospho-L-aspartate => L-Aspartate 4-semialdehyde. L-Aspartate 4-semialdehyde + Orthophosphate + NADP+ <=> 4-Phospho-L-aspartate + NADPH + H+ (R02291, EC 1.2.1.11). Catalysed by aspartate-semialdehyde dehydrogenase: asd (CAFEL_00675).
3. L-Aspartate 4-semialdehyde => (2S,4S)-4-Hydroxy-2,3,4,5-tetrahydrodipicolinate. L-Aspartate 4-semialdehyde + Pyruvate <=> (2S,4S)-4-Hydroxy-2,3,4,5-tetrahydrodipicolinate + H2O (R10147, EC 4.3.3.7). Catalysed by 4-hydroxy-tetrahydrodipicolinate synthase: dapA (CAFEL_06735).
4. (2S,4S)-4-Hydroxy-2,3,4,5-tetrahydrodipicolinate => 2,3,4,5-Tetrahydrodipicolinate. 2,3,4,5-Tetrahydrodipicolinate + NAD+ + H2O <=> (2S,4S)-4-Hydroxy-2,3,4,5-tetrahydrodipicolinate + NADH + H+ (R04198, EC 1.17.1.8). Catalysed by 4-hydroxy-tetrahydrodipicolinate reductase: dapB (CAFEL_06745). Alternatively: 2,3,4,5-Tetrahydrodipicolinate + NADP+ + H2O <=> (2S,4S)-4-Hydroxy-2,3,4,5-tetrahydrodipicolinate + NADPH + H+ (R04199, EC 1.17.1.8). Catalysed by 4-hydroxy-tetrahydrodipicolinate reductase: dapB.
5. 2,3,4,5-Tetrahydrodipicolinate => N-Succinyl-2-L-amino-6-oxoheptanedioate. Succinyl-CoA + 2,3,4,5-Tetrahydrodipicolinate + H2O <=> CoA + N-Succinyl-2-L-amino-6-oxoheptanedioate (R04365, EC 2.3.1.117). Catalysed by 2,3,4,5-tetrahydropyridine-2,6-dicarboxylate N-succinyltransferase: dapD1 (CAFEL_04240), dapD2 (CAFEL_04255).
6. N-Succinyl-2-L-amino-6-oxoheptanedioate <=> N-Succinyl-LL-2,6-diaminoheptanedioate. N-Succinyl-LL-2,6-diaminoheptanedioate + 2-Oxoglutarate <=> N-Succinyl-2-L-amino-6-oxoheptanedioate + L-Glutamate (R04475, EC 2.6.1.17). Catalysed by acetylornithine/N-succinyldiaminopimelate aminotransferase: argD (CAFEL_05260).
7. N-Succinyl-LL-2,6-diaminoheptanedioate => LL-2,6-Diaminoheptanedioate. N-Succinyl-LL-2,6-diaminoheptanedioate + H2O <=> Succinate + LL-2,6-Diaminoheptanedioate (R02734, EC 3.5.1.18). Catalysed by succinyl-diaminopimelate desuccinylase: dapE2 (CAFEL_04260).
8. LL-2,6-Diaminoheptanedioate <=> meso-2,6-Diaminoheptanedioate (R02735, EC 5.1.1.7). Catalysed by diaminopimelate epimerase: dapF (CAFEL_06600).
9. meso-2,6-Diaminoheptanedioate => L-Lysine. meso-2,6-Diaminoheptanedioate <=> L-Lysine + CO2 (R00451, EC 4.1.1.20). Catalysed by diaminopimelate decarboxylase: lysA (CAFEL_04540).

## Further reactions
* meso-2,6-Diaminoheptanedioate => UDP-N-acetylmuramoyl-L-alanyl-gamma-D-glutamyl-meso-2,6-diaminopimelate. ATP + UDP-N-acetylmuramoyl-L-alanyl-D-glutamate + meso-2,6-Diaminoheptanedioate <=> ADP + Orthophosphate + UDP-N-acetylmuramoyl-L-alanyl-gamma-D-glutamyl-meso-2,6-diaminopimelate (R02788, EC 6.3.2.13). Catalysed by UDP-N-acetylmuramoyl-L-alanyl-D-glutamate--2,6-diaminopimelate ligase: murE (CAFEL_07435).
* UDP-N-acetylmuramoyl-L-alanyl-gamma-D-glutamyl-meso-2,6-diaminopimelate => UDP-N-acetylmuramoyl-L-alanyl-D-glutamyl-6-carboxy-L-lysyl-D-alanyl-D-alanine. ATP + UDP-N-acetylmuramoyl-L-alanyl-gamma-D-glutamyl-meso-2,6-diaminopimelate + D-Alanyl-D-alanine <=> ADP + Orthophosphate + UDP-N-acetylmuramoyl-L-alanyl-D-glutamyl-6-carboxy-L-lysyl-D-alanyl-D-alanine (R04617, EC 6.3.2.10). Catalysed by UDP-N-acetylmuramoyl-tripeptide--D-alanyl-D-alanine ligase: murF (CAFEL_07430).
* L-Homoserine <=> L-Aspartate 4-semialdehyde. L-Homoserine + NAD+ <=> L-Aspartate 4-semialdehyde + NADH + H+ (R01773, EC 1.1.1.3). Catalysed by homoserine dehydrogenase: hom (CAFEL_04545).
* L-Homoserine <=> L-Aspartate 4-semialdehyde. L-Homoserine + NADP+ <=> L-Aspartate 4-semialdehyde + NADPH + H+ (R01775, EC 1.1.1.3). Catalysed by homoserine dehydrogenase: hom.

The pathway described above: Lysine biosynthesis - Corynebacterium afermentans subsp. lipophilum
KEGG pathway cafe00300
Class: Metabolism > Amino acid metabolism

## Modules complete in this genome
* Lysine biosynthesis, succinyl-DAP pathway, aspartate => lysine (M00016)
